Organism: Homo sapiens

Predicted complexes listed under this subunit:
1. RAD21, SMC1A, PDS5A, WAPL, [this subunit], STAG2, STAG1, PDS5B, SMC3 [CFinder, Compleat]
2. RAD21, PLK1, ESPL1, SMC1A, PDS5A, [this subunit], STAG2, STAG1, PDS5B, STAG3, SMC3 [Compleat, NetworkBlast]
3. RAD21, REC8, SMC1A, PDS5A, PAXIP1, [this subunit], STAG2, STAG1, PDS5B, STAG3, SMC3 [Compleat, NetworkBlast]
4. RAD21, LAMC1, LAMA2, PLK1, ESPL1, SMC1A, PDS5A, [this subunit], STAG2, STAG1, PDS5B, SMC3 [Compleat, NetworkBlast]
5. RAD21, PLK1, ESPL1, SMC1A, PDS5A, CCDC186, [this subunit], STAG2, STAG1, DUSP23, PDS5B, SMC3 [Compleat, NetworkBlast]

Subunit: SRRM1